Organism: Alicyclobacillus acidocaldarius sub acidocaldarius Tc-4-1, genome GCF_000219875.1 (Bacilli); 13 of 16 orthologous groups of one pathway present.

- GltA, Citrate synthase (COG0372; EC 2.3.3.16): TC41_RS03555 (WP_041694984.1, 370 aa), TC41_RS10820 (WP_014465088.1, 377 aa)
  oxaloacetate + acetyl-CoA + H2O = citrate + CoA + H(+)
- AcnA, Aconitase A (COG1048; EC 4.2.1.3): TC41_RS04260 (WP_014463779.1, 904 aa)
  citrate = D-threo-isocitrate
- Icd, Isocitrate dehydrogenase (COG0538; EC 1.1.1.42): TC41_RS12120 (WP_014465359.1, 432 aa)
  D-threo-isocitrate + NADP(+) = 2-oxoglutarate + CO2 + NADPH
- LeuB, Isocitrate dehydrogenase (COG0473; EC 1.1.1.42): TC41_RS02715 (WP_041694944.1, 362 aa), TC41_RS06675 (WP_237700051.1, 480 aa), TC41_RS10845 (WP_014465093.1, 359 aa)
  D-threo-isocitrate + NADP(+) = 2-oxoglutarate + CO2 + NADPH
- SucA, 2-oxoglutarate dehydrogenase complex, dehydrogenase (E1) component (COG0567; EC 1.2.4.2): TC41_RS10405 (WP_049784358.1, 941 aa)
  N(6)-[(R)-lipoyl]-L-lysyl-[protein] + 2-oxoglutarate + H(+) = N(6)-[(R)-S(8)-succinyldihydrolipoyl]-L-lysyl-[protein] + CO2
- SucD, Succinyl-CoA synthetase, alpha subunit (COG0074; EC 6.2.1.5): TC41_RS06040 (WP_014464126.1, 299 aa)
  succinate + ATP + CoA = succinyl-CoA + ADP + phosphate
- SucC, Succinyl-CoA synthetase, beta subunit (COG0045; EC 6.2.1.5): TC41_RS06035 (WP_041695111.1, 384 aa)
  succinate + ATP + CoA = succinyl-CoA + ADP + phosphate
- SdhA, Succinate dehydrogenase, flavoprotein subunit (COG1053; EC 1.3.5.1): TC41_RS09000 (WP_008341235.1, 586 aa)
  a quinone + succinate = fumarate + a quinol
- SdhB/FrdB, Succinate dehydrogenase, Fe-S protein subunit (COG0479; EC 1.3.5.1): TC41_RS08995 (WP_014464723.1, 262 aa)
  a quinone + succinate = fumarate + a quinol
- TtdA, Fumarate hydratase class I, N-terminal domain (COG1951; EC 4.2.1.2): TC41_RS03260 (WP_014463566.1, 508 aa)
  (S)-malate = fumarate + H2O
- FumA, Fumarate hydratase class I, C-terminal domain (COG1838; EC 4.2.1.2): TC41_RS03260 (WP_014463566.1, 508 aa)
  (S)-malate = fumarate + H2O
- Mdh, Malate dehydrogenase (COG0039; EC 1.1.1.37): TC41_RS12115 (WP_014465358.1, 311 aa)
  (S)-malate + NAD(+) = oxaloacetate + NADH + H(+)
- AllD, Malate dehydrogenase (COG2055; EC 1.1.1.37): TC41_RS16705 (WP_014463557.1, 99 aa)
  (S)-malate + NAD(+) = oxaloacetate + NADH + H(+)
Not found in this genome: AcnB (COG1049), IcdM (COG2838), FumC (COG0114)

Pathway or system: TCA cycle.
